Chorismate biosynthesis in Bradyrhizobium frederickii

Class: Metabolic intermediate biosynthesis. Proteins placed by automatic annotation (unreviewed entries).

Sub-pathway: chorismate from D-erythrose 4-phosphate and phosphoenolpyruvate
Step 1 of 7: 3-deoxy-7-phosphoheptulonate synthase (EC 2.5.1.54). Genes: E4K66_30970 (A0A4Y9KVN7)
  D-erythrose 4-phosphate + phosphoenolpyruvate + H2O = 7-phospho-2-dehydro-3-deoxy-D-arabino-heptonate + phosphate [RHEA:14717]
Step 2 of 7: 3-dehydroquinate synthase (EC 4.2.3.4). Genes: aroB (E4K66_32010, A0A4Y9KWZ0)
  7-phospho-2-dehydro-3-deoxy-D-arabino-heptonate = 3-dehydroquinate + phosphate [RHEA:21968]
Step 3 of 7: 3-dehydroquinate dehydratase (EC 4.2.1.10). Genes: aroQ (E4K66_16105, A0A4Y9L5P3), aroQ (E4K66_17560, A0A4Y9L5T0), aroQ (E4K66_24585, A0A4Y9NU94)
  3-dehydroquinate = 3-dehydroshikimate + H2O [RHEA:21096]
Step 4 of 7: shikimate dehydrogenase (NADP(+)) (EC 1.1.1.25). Genes: aroE (E4K66_22915, A0A4Y9L2E8), aroE (E4K66_17590, A0A4Y9L494), aroE (E4K66_17585, A0A4Y9L7B1), E4K66_17415 (A0A4Y9L8M6), aroE (E4K66_10890, A0A4Y9LBK7)
  shikimate + NADP(+) = 3-dehydroshikimate + NADPH + H(+) [RHEA:17737]
Step 5 of 7: shikimate kinase (EC 2.7.1.71). Genes: aroK (E4K66_32005, A0A4Y9KXA7), aroK (E4K66_10820, A0A4Y9LDM8)
  shikimate + ATP = 3-phosphoshikimate + ADP + H(+) [RHEA:13121]
Step 6 of 7: 3-phosphoshikimate 1-carboxyvinyltransferase (EC 2.5.1.19). Genes: aroA (E4K66_20415, A0A4Y9L0F6)
  3-phosphoshikimate + phosphoenolpyruvate = 5-O-(1-carboxyvinyl)-3-phosphoshikimate + phosphate [RHEA:21256]
Step 7 of 7: chorismate synthase (EC 4.2.3.5). Genes: aroC (E4K66_01445, A0A4Y9LI92)
  5-O-(1-carboxyvinyl)-3-phosphoshikimate = chorismate + phosphate [RHEA:21020]
